Organism: Desulfobacter BMAN-1, genome GCA_028768525.1 (Thermodesulfobacteriota); 33 of 33 orthologous groups of one pathway present.

- RplA, Ribosomal protein L1 (COG0081): HUN04_08105 (WDP89684.1, 230 aa)
- RplB, Ribosomal protein L2 (COG0090): HUN04_08045 (WDP89673.1, 277 aa)
- RplC, Ribosomal protein L3 (COG0087): HUN04_08060 (WDP89676.1, 208 aa)
- RplD, Ribosomal protein L4 (COG0088): HUN04_08055 (WDP89675.1, 206 aa)
- RplE, Ribosomal protein L5 (COG0094): HUN04_08000 (WDP89665.1, 179 aa)
- RplF, Ribosomal protein L6P/L9E (COG0097): HUN04_07985 (WDP89662.1, 180 aa)
- RplI, Ribosomal protein L9 (COG0359): HUN04_03710 (WDP88889.1, 152 aa)
- RplJ, Ribosomal protein L10 (COG0244): HUN04_08100 (WDP89683.1, 174 aa)
- RplK, Ribosomal protein L11 (COG0080): HUN04_08110 (WDP89685.1, 140 aa)
- RplL, Ribosomal protein L7/L12 (COG0222): HUN04_08095 (WDP93208.1, 125 aa)
- RplM, Ribosomal protein L13 (COG0102): HUN04_04055 (WDP88950.1, 144 aa)
- RplN, Ribosomal protein L14 (COG0093): HUN04_08010 (WDP89666.1, 122 aa)
- RplO, Ribosomal protein L15 (COG0200): HUN04_07965 (WDP89659.1, 144 aa)
- RplP, Ribosomal protein L16/L10AE (COG0197): HUN04_08025 (WDP89669.1, 135 aa)
- RplQ, Ribosomal protein L17 (COG0203): HUN04_07925 (WDP89651.1, 118 aa)
- RplR, Ribosomal protein L18 (COG0256): HUN04_07980 (WDP89661.1, 122 aa)
- RplS, Ribosomal protein L19 (COG0335): HUN04_24325 (WDP92676.1, 116 aa)
- RplT, Ribosomal protein L20 (COG0292): HUN04_17750 (WDP91441.1, 117 aa)
- RplU, Ribosomal protein L21 (COG0261): HUN04_23970 (WDP92612.1, 103 aa)
- RplV, Ribosomal protein L22 (COG0091): HUN04_08035 (WDP89671.1, 111 aa)
- RplW, Ribosomal protein L23 (COG0089): HUN04_08050 (WDP89674.1, 95 aa)
- RplX, Ribosomal protein L24 (COG0198): HUN04_08005 (WDP93207.1, 104 aa)
- RplY, Ribosomal protein L25 (general stress protein Ctc) (COG1825): HUN04_06935 (WDP89472.1, 206 aa)
- RpmA, Ribosomal protein L27 (COG0211): HUN04_23965 (WDP92611.1, 84 aa)
- RpmB, Ribosomal protein L28 (COG0227): HUN04_13760 (WDP90703.1, 64 aa)
- RpmC, Ribosomal protein L29 (COG0255): HUN04_08020 (WDP89668.1, 65 aa)
- RpmD, Ribosomal protein L30/L7E (COG1841): HUN04_07970 (WDP89660.1, 102 aa)
- RpmE, Ribosomal protein L31 (COG0254): HUN04_05815 (WDP89274.1, 72 aa)
- RpmF, Ribosomal protein L32 (COG0333): HUN04_24215 (WDP92657.1, 61 aa)
- RpmG, Ribosomal protein L33 (COG0267): HUN04_08130 (WDP89688.1, 52 aa)
- RpmH, Ribosomal protein L34 (COG0230): HUN04_16125 (WDP91140.1, 45 aa)
- RpmI, Ribosomal protein L35 (COG0291): HUN04_17745 (WDP91440.1, 65 aa)
- RpmJ, Ribosomal protein L36 (COG0257): HUN04_07950 (WDP89656.1, 37 aa)

Pathway or system: Ribosome 50S subunit.
